Ribosome 50S subunit in Marivivens JLT3646

Genome GCF_001908835.1 (Alphaproteobacteria); 33 of 33 orthologous groups present.

- RplA, Ribosomal protein L1 (COG0081): BSK21_RS01140 (WP_067548396.1, 230 aa)
- RplB, Ribosomal protein L2 (COG0090): BSK21_RS01215 (WP_067550506.1, 279 aa)
- RplC, Ribosomal protein L3 (COG0087): BSK21_RS01200 (WP_067550512.1, 241 aa)
- RplD, Ribosomal protein L4 (COG0088): BSK21_RS01205 (WP_067550510.1, 205 aa)
- RplE, Ribosomal protein L5 (COG0094): BSK21_RS01265 (WP_067550489.1, 187 aa)
- RplF, Ribosomal protein L6P/L9E (COG0097): BSK21_RS01280 (WP_067550483.1, 177 aa)
- RplI, Ribosomal protein L9 (COG0359): BSK21_RS07810 (WP_067545686.1, 193 aa)
- RplJ, Ribosomal protein L10 (COG0244): BSK21_RS01145 (WP_067548398.1, 170 aa)
- RplK, Ribosomal protein L11 (COG0080): BSK21_RS01135 (WP_067548392.1, 141 aa)
- RplL, Ribosomal protein L7/L12 (COG0222): BSK21_RS01150 (WP_067548400.1, 123 aa)
- RplM, Ribosomal protein L13 (COG0102): BSK21_RS06710 (WP_067545108.1, 152 aa)
- RplN, Ribosomal protein L14 (COG0093): BSK21_RS01255 (WP_067550492.1, 122 aa)
- RplO, Ribosomal protein L15 (COG0200): BSK21_RS01305 (WP_067550473.1, 154 aa)
- RplP, Ribosomal protein L16/L10AE (COG0197): BSK21_RS01235 (WP_067550498.1, 137 aa)
- RplQ, Ribosomal protein L17 (COG0203): BSK21_RS01335 (WP_067550465.1, 142 aa)
- RplR, Ribosomal protein L18 (COG0256): BSK21_RS01285 (WP_067550481.1, 119 aa)
- RplS, Ribosomal protein L19 (COG0335): BSK21_RS02510 (WP_067550057.1, 128 aa)
- RplT, Ribosomal protein L20 (COG0292): BSK21_RS02070 (WP_067550208.1, 120 aa)
- RplU, Ribosomal protein L21 (COG0261): BSK21_RS06800 (WP_067545146.1, 195 aa)
- RplV, Ribosomal protein L22 (COG0091): BSK21_RS01225 (WP_067550502.1, 126 aa)
- RplW, Ribosomal protein L23 (COG0089): BSK21_RS01210 (WP_067550507.1, 98 aa)
- RplX, Ribosomal protein L24 (COG0198): BSK21_RS01260 (WP_067550490.1, 101 aa)
- RplY, Ribosomal protein L25 (general stress protein Ctc) (COG1825): BSK21_RS00770 (WP_067547991.1, 205 aa)
- RpmA, Ribosomal protein L27 (COG0211): BSK21_RS06795 (WP_067545143.1, 89 aa)
- RpmB, Ribosomal protein L28 (COG0227): BSK21_RS02650 (WP_067550008.1, 93 aa)
- RpmC, Ribosomal protein L29 (COG0255): BSK21_RS01245 (WP_067550496.1, 65 aa)
- RpmD, Ribosomal protein L30/L7E (COG1841): BSK21_RS01295 (WP_067550477.1, 62 aa)
- RpmE, Ribosomal protein L31 (COG0254): BSK21_RS02505 (WP_067550059.1, 73 aa)
- RpmF, Ribosomal protein L32 (COG0333): BSK21_RS05465 (WP_067548783.1, 68 aa)
- RpmG, Ribosomal protein L33 (COG0267): BSK21_RS08555 (WP_007814563.1, 55 aa)
- RpmH, Ribosomal protein L34 (COG0230): BSK21_RS01440 (WP_067550427.1, 44 aa)
- RpmI, Ribosomal protein L35 (COG0291): BSK21_RS02065 (WP_067550210.1, 66 aa)
- RpmJ, Ribosomal protein L36 (COG0257): BSK21_RS12635 (WP_008231708.1, 41 aa)
